A KEGG organism pathway
Organism: Polynucleobacter corsicus (Prokaryotes > Bacteria > Betaproteobacteria > Polynucleobacter)
Genes are placed on KEGG's reference pathway by orthology. The organism may not use every step.

## Reaction sequence 1
1) D-Fructose 6-phosphate => D-Glucosamine 6-phosphate. L-Glutamine + D-Fructose 6-phosphate <=> L-Glutamate + D-Glucosamine 6-phosphate (R00768, EC 2.6.1.16). Catalysed by glutamine---fructose-6-phosphate transaminase (isomerizing): glmS (C2747_09970).
2) D-Glucosamine 6-phosphate <=> alpha-D-Glucosamine 1-phosphate. alpha-D-Glucosamine 1-phosphate <=> D-Glucosamine 6-phosphate (R02060, EC 5.4.2.10). Catalysed by phosphoglucosamine mutase: glmM (C2747_04365).
3) alpha-D-Glucosamine 1-phosphate => N-Acetyl-alpha-D-glucosamine 1-phosphate. Acetyl-CoA + alpha-D-Glucosamine 1-phosphate <=> CoA + N-Acetyl-alpha-D-glucosamine 1-phosphate (R05332, EC 2.3.1.157). Catalysed by bifunctional UDP-N-acetylglucosamine pyrophosphorylase / glucosamine-1-phosphate N-acetyltransferase: glmU (C2747_09975).
4) N-Acetyl-alpha-D-glucosamine 1-phosphate => UDP-N-acetyl-alpha-D-glucosamine. UTP + N-Acetyl-alpha-D-glucosamine 1-phosphate <=> Diphosphate + UDP-N-acetyl-alpha-D-glucosamine (R00416, EC 2.7.7.23). Catalysed by bifunctional UDP-N-acetylglucosamine pyrophosphorylase / glucosamine-1-phosphate N-acetyltransferase: glmU.
5) UDP-N-acetyl-alpha-D-glucosamine => UDP-N-acetyl-3-(1-carboxyvinyl)-D-glucosamine. Phosphoenolpyruvate + UDP-N-acetyl-alpha-D-glucosamine <=> UDP-N-acetyl-3-(1-carboxyvinyl)-D-glucosamine + Orthophosphate (R00660, EC 2.5.1.7). Catalysed by UDP-N-acetylglucosamine 1-carboxyvinyltransferase: murA (C2747_00560).
6) UDP-N-acetyl-3-(1-carboxyvinyl)-D-glucosamine => UDP-N-acetylmuramate. UDP-N-acetylmuramate + NAD+ <=> UDP-N-acetyl-3-(1-carboxyvinyl)-D-glucosamine + NADH + H+ (R03191, EC 1.3.1.98). Catalysed by UDP-N-acetylmuramate dehydrogenase: murB (C2747_01520). Alternatively: UDP-N-acetylmuramate + NADP+ <=> UDP-N-acetyl-3-(1-carboxyvinyl)-D-glucosamine + NADPH + H+ (R03192, EC 1.3.1.98). Catalysed by UDP-N-acetylmuramate dehydrogenase: murB.

## Reaction sequence 2
1) 1,6-Anhydro-N-acetyl-beta-muramate => N-Acetylmuramic acid 6-phosphate. ATP + 1,6-Anhydro-N-acetyl-beta-muramate + H2O <=> ADP + N-Acetylmuramic acid 6-phosphate (R12755, EC 2.7.1.170). Catalysed by anhydro-N-acetylmuramic acid kinase: C2747_09410.
2) N-Acetylmuramic acid 6-phosphate => N-Acetylmuramate. N-Acetylmuramic acid 6-phosphate + H2O <=> N-Acetylmuramate + Orthophosphate (R11785, EC 3.1.3.105). Catalysed by N-acetyl-D-muramate 6-phosphate phosphatase: C2747_08035.
3) N-Acetylmuramate => N-Acetylmuramic acid alpha-1-phosphate. N-Acetylmuramate + ATP <=> N-Acetylmuramic acid alpha-1-phosphate + ADP (R11024, EC 2.7.1.221). Catalysed by N-acetylmuramate 1-kinase: C2747_09350.
4) N-Acetylmuramic acid alpha-1-phosphate => UDP-N-acetylmuramate. N-Acetylmuramic acid alpha-1-phosphate + UTP <=> UDP-N-acetylmuramate + Diphosphate (R11025, EC 2.7.7.99). Catalysed by N-acetyl-alpha-D-muramate 1-phosphate uridylyltransferase: C2747_09355.

## Reaction sequence 3
1) D-Fructose 6-phosphate <=> D-Mannose 6-phosphate. D-Mannose 6-phosphate <=> D-Fructose 6-phosphate (R00772, EC 5.3.1.8). Catalysed by mannose-1-phosphate guanylyltransferase / mannose-6-phosphate isomerase: C2747_01595.
2) D-Mannose 6-phosphate <=> D-Mannose 1-phosphate (R01818, EC 5.4.2.8). Catalysed by phosphomannomutase / phosphoglucomutase: C2747_03920.
3) D-Mannose 1-phosphate <=> GDP-mannose. GTP + D-Mannose 1-phosphate <=> Diphosphate + GDP-mannose (R00885, EC 2.7.7.13). Catalysed by mannose-1-phosphate guanylyltransferase / mannose-6-phosphate isomerase: C2747_01595.

## Reaction sequence 4
1) UDP-glucose <=> UDP-alpha-D-galactose (R00291, EC 5.1.3.2). Catalysed by UDP-glucose 4-epimerase: galE (C2747_01625).
2) UDP-alpha-D-galactose <=> UDP-alpha-D-galactofuranose (R00505, EC 5.4.99.9). Catalysed by UDP-galactopyranose mutase: glf (C2747_01640).

## Reaction sequence 5 (genes listed for only part of it)
1) alpha-D-Glucose => alpha-D-Glucose 6-phosphate. Reaction R01786 or R02189. No gene is listed for this step.
2) alpha-D-Glucose 6-phosphate <=> D-Glucose 1-phosphate. D-Glucose 1-phosphate <=> alpha-D-Glucose 6-phosphate (R00959, EC 5.4.2.2). Catalysed by phosphomannomutase / phosphoglucomutase: C2747_03920.
3) D-Glucose 1-phosphate <=> UDP-glucose. UTP + D-Glucose 1-phosphate <=> Diphosphate + UDP-glucose (R00289, EC 2.7.7.9). Catalysed by UTP--glucose-1-phosphate uridylyltransferase: galU (C2747_08700).

## Further reactions
- UDP-glucose => UDP-glucuronate. UDP-glucose + H2O + 2 NAD+ <=> UDP-glucuronate + 2 NADH + 2 H+ (R00286, EC 1.1.1.22). Catalysed by UDPglucose 6-dehydrogenase: C2747_07970.
- N-Acetyl-D-glucosamine => N-Acetyl-alpha-D-glucosamine 1-phosphate. N-Acetyl-D-glucosamine + ATP <=> N-Acetyl-alpha-D-glucosamine 1-phosphate + ADP (R08968, EC 2.7.1.162, 2.7.1.-). Catalysed by N-acetylmuramate 1-kinase: C2747_09350.
- Chitobiose => N-Acetyl-D-glucosamine. Chitobiose + H2O <=> 2 N-Acetyl-D-glucosamine (R00022, EC 3.2.1.52). Catalysed by beta-N-acetylhexosaminidase: nagZ (C2747_07685).
- alpha-D-Glucose 6-phosphate <=> beta-D-Fructose 6-phosphate (R02740, EC 5.3.1.9). Catalysed by glucose-6-phosphate isomerase: pgi (C2747_03930).
- alpha-D-Glucose 6-phosphate <=> D-Fructose 6-phosphate (R13199, EC 5.3.1.9). Catalysed by glucose-6-phosphate isomerase: pgi.
- UDP-L-arabinose <=> UDP-L-arabinofuranose (R09009, EC 5.4.99.9). Catalysed by UDP-galactopyranose mutase: glf.
- D-Mannose => D-Mannose 6-phosphate. Protein N(pi)-phospho-L-histidine + D-Mannose <=> Protein histidine + D-Mannose 6-phosphate (R02630, EC 2.7.1.191). Catalysed by mannose PTS system EIIA component: C2747_09775.
- GDP-L-fucose <=> GDP-4-dehydro-6-deoxy-D-mannose. GDP-L-fucose + NADP+ <=> GDP-4-dehydro-6-deoxy-D-mannose + NADPH + H+ (R05692, EC 1.1.1.271). Catalysed by GDP-L-fucose synthase: C2747_01615.

## Other genes on the map
- C2747_07575: glycosyltransferase [K10012; EC 2.4.2.53]
- C2747_07590: polysaccharide deacetylase family protein [K13014; EC 3.5.1.-]
- C2747_01690: GDP-mannose 4,6-dehydratase [K15856; EC 1.1.1.281]
- C2747_08735: CDP-6-deoxy-delta-3,4-glucoseen reductase [K00523; EC 1.17.1.1]

The pathway described above: Amino sugar and nucleotide sugar metabolism - Polynucleobacter corsicus
KEGG pathway pcos00520
Class: Metabolism > Glycan biosynthesis and metabolism

## Modules complete in this genome
- UDP-GlcNAc biosynthesis, prokaryotes, Fru-6P => UDP-GlcNAc (M00909)
- UDP-MurNAc biosynthesis, Fru-6P => UDP-MurNAc (M00995)
- UDP-MurNAc biosynthesis, anhMurNAc => UDP-MurNAc (M00996)
- UDP-Galf biosynthesis, UDP-Glc => UDP-Galf (M01004)
- GDP-Man biosynthesis, Fru-6P => GDP-Man (M01000)
